MapMan bin: Multi-process regulation > SnRK1-kinase regulatory system
Species: Lactuca sativa
Database: MapMan bin assignment (PLAZA 5.0)
Identifier: 27.3
Parent bin: Multi-process regulation
Child terms with annotated genes: Multi-process regulation > SnRK1-kinase regulatory system > SnRK1 protein kinase complex (14); Multi-process regulation > SnRK1-kinase regulatory system > SnRK1-activating protein kinase (GRIK) (2); Multi-process regulation > SnRK1-kinase regulatory system > SnRK1-interacting factor (FLZ) (16)

Multi-process regulation > SnRK1-kinase regulatory system > SnRK1 protein kinase complex (14):
Lsat_1_v5_gn_4_23520 Lsat_1_v5_gn_9_103900 Lsat_1_v5_gn_4_63801 Lsat_1_v5_gn_5_146681 Lsat_1_v5_gn_5_119281 Lsat_1_v5_gn_2_89321 Lsat_1_v5_gn_9_32220 Lsat_1_v5_gn_5_13660 Lsat_1_v5_gn_5_9401 Lsat_1_v5_gn_4_80361 Lsat_1_v5_gn_3_99781 Lsat_1_v5_gn_3_51321 Lsat_1_v5_gn_1_30080 Lsat_1_v5_gn_5_21601

Multi-process regulation > SnRK1-kinase regulatory system > SnRK1-activating protein kinase (GRIK) (2):
Lsat_1_v5_gn_1_65461, Lsat_1_v5_gn_6_46181

Multi-process regulation > SnRK1-kinase regulatory system > SnRK1-interacting factor (FLZ) (16):
Lsat_1_v5_gn_8_85861, Lsat_1_v5_gn_1_39081, Lsat_1_v5_gn_5_130101, Lsat_1_v5_gn_8_56701, Lsat_1_v5_gn_1_83600, Lsat_1_v5_gn_5_139480, Lsat_1_v5_gn_5_81400, Lsat_1_v5_gn_7_12661, Lsat_1_v5_gn_9_6360, Lsat_1_v5_gn_4_38441, Lsat_1_v5_gn_6_88460, Lsat_1_v5_gn_6_102161, Lsat_1_v5_gn_9_44300, Lsat_1_v5_gn_3_27741, Lsat_1_v5_gn_5_184280, Lsat_1_v5_gn_3_15941
